Organism: Dioscorea dumetorum
Source: MapMan bin assignment (PLAZA 5.0)

Genes assigned to this bin (1):
- DDU314G0081

MapMan bin: Vesicle trafficking > post-Golgi trafficking > clathrin coated vesicle (CCV) machinery > AP-4 vacuole cargo adaptor complex > small subunit sigma (AP4S)
Identifier: 22.3.1.5.4
Parent bin: Vesicle trafficking > post-Golgi trafficking > clathrin coated vesicle (CCV) machinery > AP-4 vacuole cargo adaptor complex
